# Pentose and glucuronate interconversions - Thauera chlorobenzoica
KEGG pathway tcl00040
Organism: Thauera chlorobenzoica (Prokaryotes > Bacteria > Betaproteobacteria > Thauera)
Genes are placed on KEGG's reference pathway by orthology. The organism may not use every step.
Class: Metabolism > Carbohydrate metabolism

Reactions
* UDP-glucose <=> UDP-glucuronate. UDP-glucose + H2O + 2 NAD+ <=> UDP-glucuronate + 2 NADH + 2 H+ (R00286, EC 1.1.1.22). Catalysed by UDPglucose 6-dehydrogenase: Tchl_0406.
* D-Glucose 1-phosphate => UDP-glucose. UTP + D-Glucose 1-phosphate <=> Diphosphate + UDP-glucose (R00289, EC 2.7.7.9). Catalysed by UTP--glucose-1-phosphate uridylyltransferase: Tchl_2778.
* D-Ribulose 5-phosphate <=> D-Xylulose 5-phosphate (R01529, EC 5.1.3.1). Catalysed by ribulose-phosphate 3-epimerase: Tchl_0653.
* D-Ribulose 1-phosphate <=> Glycerone phosphate + Glycolaldehyde (R12696, EC 4.1.2.17). Catalysed by L-fuculose-phosphate aldolase: Tchl_1808.
